Minicystis-rosea (paromita98/RECONSTRUCTION-OF-GENOME-SCALE-METABOLIC-MODEL): ascorbate glutathione cycle
Organism: Minicystis rosea
3 reactions.

1. rxn02280, EC 1.11.1.11
   2 H+ + 2 Ascorbate radical → L-Ascorbate + Dehydroascorbate  (cytosol)

2. L-Ascorbate:hydrogen-peroxide oxidoreductase, EC 1.11.1.11
   H2O2 + L-Ascorbate → 2 H2O + Dehydroascorbate  (cytosol)

3. Glutathione:dehydroascorbate oxidoreductase, EC 1.8.5.1
   Oxidized glutathione + L-Ascorbate → 2 GSH + Dehydroascorbate  (cytosol)